Organism: Pisum sativum
Source: MapMan bin assignment (PLAZA 5.0)

Genes assigned to this bin (3):
- Psat2g065320
- Psat5g017840
- Psat7g104000

MapMan bin: Coenzyme metabolism > tetrapyrrol biosynthesis > 5-aminolevulinic acid formation > glutamyl-tRNA reductase
Identifier: 7.12.1.2
Parent bin: Coenzyme metabolism > tetrapyrrol biosynthesis > 5-aminolevulinic acid formation
